Organism: Durio zibethinus
Source: MapMan bin assignment (PLAZA 5.0)

Genes assigned to this bin (6):
Duzib212G0194, Duzib041G0596, Duzib052G0748, Duzib093G0459, Duzib151G0115, Duzib168G1559

MapMan bin: External stimuli response > light > UV-A/blue light > cryptochrome-mediated photoperception > cryptochrome photoreceptor (CRY)
Identifier: 26.1.2.1.1
Parent bin: External stimuli response > light > UV-A/blue light > cryptochrome-mediated photoperception
